One subsystem of AGORA2 Porphyromonas gingivalis TDC60, a genome-scale metabolic model of Porphyromonas gingivalis TDC60, version 2.01: 11 reactions and 16 genes.
Reactions are grouped by the subsystem they have in other AGORA2 strains.

reaction | equation | compartment | EC | gene rule | PMID
4-amino-5-hydroxymethyl-2-methylpyrimidine synthetase | 5-amino-1-(5-phospho-D-ribosyl)imidazole + H2O → 4-Amino-5-hydroxymethyl-2-methylpyrimidine + glycolaldehyde + 0.5 O2 + phosphate | cytoplasm | - | PGTDC60_RS05770 | -
4-amino-2-methyl-5-phosphomethylpyrimidine synthetase | 5-amino-1-(5-phospho-D-ribosyl)imidazole + H2O + NAD+ → 4-Amino-2-methyl-5-phosphomethylpyrimidine + 2 Formate + 3 H+ + NADH | cytoplasm | - | - | -
phosphomethylpyrimidine kinase | 4-Amino-2-methyl-5-phosphomethylpyrimidine + ATP → 2-Methyl-4-amino-5-hydroxymethylpyrimidine diphosphate + ADP | cytoplasm | 2.7.4.7 | 1030843.3.1264_5_18.peg | -
thiamine-phosphate diphosphorylase | 2-Methyl-4-amino-5-hydroxymethylpyrimidine diphosphate + 4-Methyl-5-(2-phosphoethyl)-thiazole + H+ → Diphosphate + Thiamin monophosphate | cytoplasm | 2.5.1.3 | PGTDC60_RS05775 | -
thiamine-phosphate kinase | ATP + Thiamin monophosphate → ADP + Thiamine diphosphate | cytoplasm | 2.7.4.16 | PGTDC60_RS07740 | -
Thiamine-phosphate diphosphorylase | 2-Methyl-4-amino-5-hydroxymethylpyrimidine diphosphate + 4-Methyl-5-[2-(phosphonooxy)ethyl]-1,3-thiazole-2-carboxylate + 2 H+ ⇌ CO2 + Diphosphate + Thiamin monophosphate | cytoplasm | - | 1030843.3.1264_5_18.peg | -
4-amino-2-methyl-5-phosphomethylpyrimidine synthetase | 5-amino-1-(5-phospho-D-ribosyl)imidazole + S-Adenosyl-L-methionine → 4-Amino-2-methyl-5-phosphomethylpyrimidine + carbon monoxide + 5-Deoxyadenosine + Formate + 2 H+ + L-methionine | cytoplasm | - | 1030843.3.1263_16.peg | -
Thiazole synthase | 1-deoxy-D-xylulose 5-phosphate + Iminoglycine + Thiocarboxy-[ThiS protein] ⇌ 2-[(2R,5Z)-2-Carboxy-4-methylthiazol-5(2H)-ylidene]ethyl phosphate + 2 H2O + H+ + [ThiS protein] | cytoplasm | - | 1030843.3.1265.peg | -
thiazole phosphate synthesis | ATP + L-cysteine + 1-deoxy-D-xylulose 5-phosphate + L-tyrosine → 4-Hydroxy-benzyl alcohol + 4-Methyl-5-(2-phosphoethyl)-thiazole + L-alanine + AMP + CO2 + H2O + H+ + Diphosphate | cytoplasm | - | unknown genes and (WP_005873581.1 or PGTDC60_RS08145 or PGTDC60_RS06105) and unknown gene and PGTDC60_RS05780 and PGTDC60_RS05765 | -
Thiamin Pyrophosphokinase (Ec 2.7.6.2) | ATP + Thiamin → AMP + H+ + Thiamine diphosphate | cytoplasm | 2.7.6.2 | PGTDC60_RS00720 | -
thiaminase | H2O + Thiamin → 4-Amino-5-hydroxymethyl-2-methylpyrimidine + 4-Methyl-5-(2-hydroxyethyl)-thiazole + H+ | cytoplasm | 3.5.99.2 | PGTDC60_RS09545 or PGTDC60_RS08435 or WP_004585340.1 or WP_043890218.1 | -

Subsystem: Thiamine metabolism